Organism: candidate division TM6 bacterium JCVI TM6SC1. Proteins placed by automatic annotation (unreviewed entries).

Sub-pathway: dUMP from dCTP
Step 1 of 1: dCTP deaminase (dUMP-forming) (EC 3.5.4.30). Genes: dcd (J120_00260, A0A0D2JEA9)
  dCTP + 2 H2O = dUMP + NH4(+) + diphosphate [RHEA:19205]

Pathway: dUMP biosynthesis (pyrimidine metabolism) in candidate division TM6 bacterium JCVI TM6SC1.
